Histidine metabolism - Paenarthrobacter ureafaciens
KEGG pathway pue00340
Organism: Paenarthrobacter ureafaciens (Prokaryotes > Bacteria > Actinomycetota > Paenarthrobacter)
Derived from the reference map by orthology, which does not show that the pathway is active here.
Class: Metabolism > Amino acid metabolism

## Histidine biosynthesis, PRPP => histidine (module M00026, complete in this genome)
1. 5-Phospho-alpha-D-ribose 1-diphosphate <=> 1-(5-Phospho-D-ribosyl)-ATP. 1-(5-Phospho-D-ribosyl)-ATP + Diphosphate <=> ATP + 5-Phospho-alpha-D-ribose 1-diphosphate (R01071, EC 2.4.2.17). Catalysed by ATP phosphoribosyltransferase: FV140_09005.
2. 1-(5-Phospho-D-ribosyl)-ATP => Phosphoribosyl-AMP. 1-(5-Phospho-D-ribosyl)-ATP + H2O <=> Phosphoribosyl-AMP + Diphosphate (R04035, EC 3.6.1.31). Catalysed by phosphoribosyl-ATP pyrophosphohydrolase: FV140_09000.
3. Phosphoribosyl-AMP => 5-(5-Phospho-D-ribosylaminoformimino)-1-(5-phosphoribosyl)-imidazole-4-carboxamide. Phosphoribosyl-AMP + H2O <=> 5-(5-Phospho-D-ribosylaminoformimino)-1-(5-phosphoribosyl)-imidazole-4-carboxamide (R04037, EC 3.5.4.19). Catalysed by phosphoribosyl-AMP cyclohydrolase: hisI (FV140_09020).
4. 5-(5-Phospho-D-ribosylaminoformimino)-1-(5-phosphoribosyl)-imidazole-4-carboxamide <=> N-(5'-Phospho-D-1'-ribulosylformimino)-5-amino-1-(5''-phospho-D-ribosyl)-4-imidazolecarboxamide (R04640, EC 5.3.1.16). Catalysed by phosphoribosyl isomerase A: priA (FV140_07860).
5. N-(5'-Phospho-D-1'-ribulosylformimino)-5-amino-1-(5''-phospho-D-ribosyl)-4-imidazolecarboxamide => D-erythro-1-(Imidazol-4-yl)glycerol 3-phosphate. N-(5'-Phospho-D-1'-ribulosylformimino)-5-amino-1-(5''-phospho-D-ribosyl)-4-imidazolecarboxamide + L-Glutamine <=> D-erythro-1-(Imidazol-4-yl)glycerol 3-phosphate + 1-(5'-Phosphoribosyl)-5-amino-4-imidazolecarboxamide + L-Glutamate (R04558, EC 4.3.2.10). Catalysed by imidazole glycerol-phosphate synthase subunit HisF: hisF (FV140_09010); imidazole glycerol-phosphate synthase subunit HisH: hisH (FV140_07855).
6. D-erythro-1-(Imidazol-4-yl)glycerol 3-phosphate => 3-(Imidazol-4-yl)-2-oxopropyl phosphate. D-erythro-1-(Imidazol-4-yl)glycerol 3-phosphate <=> 3-(Imidazol-4-yl)-2-oxopropyl phosphate + H2O (R03457, EC 4.2.1.19). Catalysed by imidazoleglycerol-phosphate dehydratase: hisB (FV140_07850).
7. 3-(Imidazol-4-yl)-2-oxopropyl phosphate <=> L-Histidinol phosphate. L-Histidinol phosphate + 2-Oxoglutarate <=> 3-(Imidazol-4-yl)-2-oxopropyl phosphate + L-Glutamate (R03243, EC 2.6.1.9). Catalysed by histidinol-phosphate aminotransferase: FV140_07845, FV140_20255.
8. L-Histidinol phosphate => L-Histidinol. L-Histidinol phosphate + H2O <=> L-Histidinol + Orthophosphate (R03013, EC 3.1.3.15). Catalysed by histidinol-phosphatase: hisN (FV140_14465).
9. L-Histidinol => L-Histidinal. L-Histidinol + NAD+ <=> L-Histidinal + NADH + H+ (R03012, EC 1.1.1.23). Catalysed by histidinol dehydrogenase: hisD (FV140_08525).
10. L-Histidinal => L-Histidine. L-Histidinal + H2O + NAD+ <=> L-Histidine + NADH + H+ (R01163, EC 1.1.1.23). Catalysed by histidinol dehydrogenase: hisD.

## Histidine degradation, histidine => N-formiminoglutamate => glutamate (module M00045, complete in this genome)
1. L-Histidine => Urocanate. L-Histidine <=> Urocanate + Ammonia (R01168, EC 4.3.1.3). Catalysed by histidine ammonia-lyase: hutH (FV140_02250), FV140_19055.
2. Urocanate => 4-Imidazolone-5-propanoate. 4-Imidazolone-5-propanoate <=> Urocanate + H2O (R02914, EC 4.2.1.49). Catalysed by urocanate hydratase: FV140_02245.
3. 4-Imidazolone-5-propanoate => N-Formimino-L-glutamate. 4-Imidazolone-5-propanoate + H2O <=> N-Formimino-L-glutamate (R02288, EC 3.5.2.7). Catalysed by imidazolonepropionase: FV140_07190.
4. N-Formimino-L-glutamate => N-Formyl-L-glutamate. Reaction R02286. No gene is listed for this step.
5. N-Formyl-L-glutamate => L-Glutamate. Reaction R00525. No gene is listed for this step.
- Alternative to steps 4-5: N-Formimino-L-glutamate => L-Glutamate. N-Formimino-L-glutamate + H2O <=> L-Glutamate + Formamide (R02285, EC 3.5.3.8). Catalysed by formiminoglutamase: hutG (FV140_02275).

## Compounds on the reference map, across all species
L-Glutamate; 2-Oxoglutarate; L-Aspartate; 5-Phospho-alpha-D-ribose 1-diphosphate; L-Histidine; Carnosine; Histamine; N-Formimino-L-glutamate; Urocanate; L-Histidinol; N-Formyl-L-aspartate; N-Formyl-L-glutamate; L-Histidinol phosphate; N(pi)-Methyl-L-histidine; beta-Alanyl-N(pi)-methyl-L-histidine; 3-(Imidazol-4-yl)-2-oxopropyl phosphate; L-Histidinal; 1-(5-Phospho-D-ribosyl)-ATP; Phosphoribosyl-AMP; Imidazole-4-acetate; Imidazol-5-yl-pyruvate; N-Formimino-L-aspartate; 4-Imidazolone-5-propanoate; 1-(5-Phosphoribosyl)imidazole-4-acetate; D-erythro-1-(Imidazol-4-yl)glycerol 3-phosphate; 1-(5'-Phosphoribosyl)-5-amino-4-imidazolecarboxamide; 5-(5-Phospho-D-ribosylaminoformimino)-1-(5-phosphoribosyl)-imidazole-4-carboxamide; N-(5'-Phospho-D-1'-ribulosylformimino)-5-amino-1-(5''-phospho-D-ribosyl)-4-imidazolecarboxamide; N-Methylhistamine; Imidazole-4-acetaldehyde; (1-Ribosylimidazole)-4-acetate; 4-Imidazolone-5-acetate; 4-(beta-Acetylaminoethyl)imidazole; Hydantoin-5-propionate; Imidazole lactate; Ergothioneine; Thiourocanic acid; 4-Oxoglutaramate; Hercynine; Methylimidazole acetaldehyde; Methylimidazoleacetic acid; N-Carbamyl-L-glutamate; Isoglutamine; Formylisoglutamine; Dihydrourocanate; S-(Hercyn-2-yl)-L-cysteine S-oxide; gamma-L-Glutamyl-S-(hercyn-2-yl)-L-cysteine S-oxide

## Modules complete in this genome
- Histidine biosynthesis, PRPP => histidine (M00026)
- Histidine degradation, histidine => N-formiminoglutamate => glutamate (M00045)

## Related pathways
- Pentose phosphate pathway; Purine metabolism; Alanine, aspartate and glutamate metabolism
